Protein biosynthesis > organelle machinery > plastidial ribosome > small ribosomal subunit proteome > component psRPS17
Phyllostachys edulis, MapMan bin assignment (PLAZA 5.0)

Identifier: 17.7.2.2.17
Parent bin: Protein biosynthesis > organelle machinery > plastidial ribosome > small ribosomal subunit proteome

Genes assigned to this bin (4):
PH02Gene07008, PH02Gene34231, PH02Gene40676, PH02Gene36072
